Response to cold temperature

Organism: Cucumis sativus
Source: Plant Reactome R-CSA-8879007; GO: response to cold (GO:0009409)

Inferred computationally, by protein orthology, from the curated rice pathway; names of forms and residue numbers follow that pathway's proteins.

Parent pathway: Responses to stimuli: abiotic stimuli and stresses

Steps (the source gives no order; links and order are inferred where one step's product is used by another):

1. expression of ICE1 homolog
Outputs: LOC105434921
Compartment: nucleoplasm
Followed by: step 3, step 2

2. expression of MYB15 homolog
Outputs: Homologues of MYB15 homolog
Compartment: nucleoplasm
Negative regulators: LOC105434921
Where:
  Homologues of MYB15 homolog = any of Csa_3G135050, Csa_2G174670
Followed by: step 3

3. expression of CBF1 homolog
Outputs: CBF1 homolog
Compartment: nucleoplasm
Positive regulators: LOC105434921
Negative regulators: Homologues of MYB15 homolog
Where:
  CBF1 homolog = any of Homologues of CBF1 homolog, Homologues of DREB1C, Homologues of DREB1G
  Homologues of CBF1 homolog = any of CBF1 homolog (LOC101220749), CBF1 homolog (LOC101207745)
  Homologues of DREB1C = any of LOC101220749, LOC101204618, LOC101207745
  Homologues of DREB1G = any of DREB1G (LOC101220749), DREB1G (LOC101204618), DREB1G (LOC101207745)
Followed by: step 4, step 5

4. expression of ZAT10 homolog
Outputs: LOC101213173
Compartment: nucleoplasm
Negative regulators: CBF1 homolog

5. expression of RAP2-1 homolog
Outputs: Homologues of RAP2.1 homolog
Compartment: nucleoplasm
Positive regulators: CBF1 homolog
Where:
  Homologues of RAP2.1 homolog = any of LOC101219005, LOC101214481, LOC101204958, LOC101209150

6. expression of CTB1
Outputs: Homologues of CTB1
Compartment: nucleoplasm
Where:
  Homologues of CTB1 = any of LOC101217684, LOC101214815

7. expression of FR6
Outputs: LOC101221162
Compartment: nucleoplasm

Members (14): Csa_2G174670, Csa_3G135050, LOC101204618, LOC101204958, LOC101207745, LOC101209150, LOC101213173, LOC101214481, LOC101214815, LOC101217684, LOC101219005, LOC101220749, LOC101221162, LOC105434921